A KEGG organism pathway
Organism: Methanochimaera problematica (Prokaryotes > Archaea > Methanobacteriota > Methanochimaera)
Derived from the reference map by orthology, which does not show that the pathway is active here.
Only part of this genome's gene assignments is listed here.

[Reactions]
Glycine <=> L-Serine. 5,10-Methylenetetrahydrofolate + Glycine + H2O <=> Tetrahydrofolate + L-Serine (R00945, EC 2.1.2.1). Catalysed by glycine hydroxymethyltransferase: F1737_07455.

This pathway is Cyanoamino acid metabolism - Methanochimaera problematica.
KEGG pathway mefw00460
Class: Metabolism > Metabolism of other amino acids
